Pathway: Benzoate degradation - Brachybacterium ginsengisoli
KEGG pathway bgg00362
Organism: Brachybacterium ginsengisoli (Prokaryotes > Bacteria > Actinomycetota > Brachybacterium)
Derived from the reference map by orthology, which does not show that the pathway is active here.
Class: Metabolism > Xenobiotics biodegradation and metabolism

## Reactions
* 2-Hydroxycyclohexane-1-carbonyl-CoA => 2-Oxocyclohexane-1-carbonyl-CoA. 2-Hydroxycyclohexane-1-carbonyl-CoA + NAD+ <=> 2-Oxocyclohexane-1-carbonyl-CoA + NADH + H+ (R05582, EC 1.1.1.-). Catalysed by 2-hydroxycyclohexanecarboxyl-CoA dehydrogenase: CFK41_17215.
* Catechol => 2-Hydroxymuconate semialdehyde. Catechol + Oxygen <=> 2-Hydroxymuconate semialdehyde (R00816, EC 1.13.11.2). Catalysed by catechol 2,3-dioxygenase: CFK41_16215.
* 2-Carboxy-2,5-dihydro-5-oxofuran-2-acetate <=> 2-Oxo-2,3-dihydrofuran-5-acetate. 2-Carboxy-2,5-dihydro-5-oxofuran-2-acetate <=> 2-Oxo-2,3-dihydrofuran-5-acetate + CO2 (R03470, EC 4.1.1.44). Catalysed by 4-carboxymuconolactone decarboxylase: CFK41_07480.
* Glutaryl-CoA => Crotonoyl-CoA. Glutaryl-CoA + Electron-transferring flavoprotein <=> Crotonoyl-CoA + Reduced electron-transferring flavoprotein + CO2 (R02488, EC 1.3.8.6). Catalysed by glutaryl-CoA dehydrogenase: CFK41_00945.
* (S)-3-Hydroxybutanoyl-CoA => Acetoacetyl-CoA. (S)-3-Hydroxybutanoyl-CoA + NADP+ <=> Acetoacetyl-CoA + NADPH + H+ (R01976, EC 1.1.1.157). Catalysed by 3-hydroxybutyryl-CoA dehydrogenase: CFK41_17115.
* Acetoacetyl-CoA => Acetyl-CoA. 2 Acetyl-CoA <=> CoA + Acetoacetyl-CoA (R00238, EC 2.3.1.9). Catalysed by acetyl-CoA C-acetyltransferase: CFK41_04785, CFK41_00940.
* 3-Sulfocatechol => 2-Hydroxymuconate. 3-Sulfocatechol + Oxygen + H2O <=> 2-Hydroxymuconate + Sulfite (R07795, EC 1.13.11.2). Catalysed by catechol 2,3-dioxygenase: CFK41_16215.
